One subsystem of EMBL GEMs Mycoplasma yeatsii GM274B, a genome-scale metabolic model of Mycoplasma yeatsii GM274B: 62 reactions and 7 genes.
The model file names no subsystems; reactions are grouped by the subsystem or pathway that their identifiers have in BiGG, VMH, KEGG or MetaCyc, so a group may be only a fragment of its pathway.

1. 2-acyl-glycerophospho-ethanolamine acyltransferase (n-C14:1)
   2-Acyl-sn-glycero-3-phosphoethanolamine (n-C14:1) + ATP + Tetradecenoate (n-C14:1) -> AMP + Phosphatidylethanolamine (ditetradec-7-enoyl, n-C14:1) + Diphosphate  (cytosol)

2. Lysophospholipase L2 (2-acylglycerophosphotidate, n-C12:0), EC 3.1.1.5
   2-dodecanoyl-sn-glycerol 3-phosphate + H2O -> Dodecanoate (n-C12:0) + Glycerol 3-phosphate + 2 H+  (cytosol)

3. 2-acyl-glycerophospho-ethanolamine acyltransferase (n-C12:0)
   2-Acyl-sn-glycero-3-phosphoethanolamine (n-C12:0) + ATP + Dodecanoate (n-C12:0) -> AMP + Phosphatidylethanolamine (didodecanoyl, n-C12:0) + Diphosphate  (cytosol)

4. 2-acyl-glycerophospho-glycerol acyltransferase (n-C12:0)
   2-Acyl-sn-glycero-3-phosphoglycerol (n-C12:0) + ATP + Dodecanoate (n-C12:0) -> AMP + Phosphatidylglycerol (didodecanoyl, n-C12:0) + Diphosphate  (cytosol)

5. Glycerol-3-phosphate acyltransferase (C12:0), EC 2.3.1.15
   Dodecanoyl-ACP (n-C12:0ACP) + Glycerol 3-phosphate -> 1-dodecanoyl-sn-glycerol 3-phosphate + Acyl carrier protein  (cytosol)
   Genes: WP_042733432.1

6. 1-tetradecanoyl-sn-glycerol 3-phosphate O-acyltransferase (n-C12:0), EC 2.3.1.51
   1-dodecanoyl-sn-glycerol 3-phosphate + Dodecanoyl-ACP (n-C12:0ACP) -> Acyl carrier protein + 1,2-didodecanoyl-sn-glycerol 3-phosphate  (cytosol)
   Genes: WP_042733653.1

7. CDP-diacylglycerol synthetase (n-C12:0), EC 2.7.7.41
   CTP + H+ + 1,2-didodecanoyl-sn-glycerol 3-phosphate -> CDP-1,2-didodecanoylglycerol + Diphosphate  (cytosol)
   Genes: WP_004427068.1

8. CDP-Diacylglycerol pyrophostatase (n-C12:0), EC 3.6.1.26
   CDP-1,2-didodecanoylglycerol + H2O -> CMP + 2 H+ + 1,2-didodecanoyl-sn-glycerol 3-phosphate  (cytosol)

9. Glycerol-3-phosphate acyltransferase (C14:0), EC 2.3.1.15
   Glycerol 3-phosphate + Myristoyl-ACP (n-C14:0ACP) -> 1-tetradecanoyl-sn-glycerol 3-phosphate + Acyl carrier protein  (cytosol)
   Genes: WP_042733432.1

10. 1-tetradecanoyl-sn-glycerol 3-phosphate O-acyltransferase (n-C14:0), EC 2.3.1.51
   1-tetradecanoyl-sn-glycerol 3-phosphate + Myristoyl-ACP (n-C14:0ACP) -> Acyl carrier protein + 1,2-ditetradecanoyl-sn-glycerol 3-phosphate  (cytosol)
   Genes: WP_042733653.1

11. CDP-diacylglycerol synthetase (n-C14:0), EC 2.7.7.41
   CTP + H+ + 1,2-ditetradecanoyl-sn-glycerol 3-phosphate -> CDP-1,2-ditetradecanoylglycerol + Diphosphate  (cytosol)
   Genes: WP_004427068.1

12. CDP-Diacylglycerol pyrophostatase (n-C14:0), EC 3.6.1.26
   CDP-1,2-ditetradecanoylglycerol + H2O -> CMP + 2 H+ + 1,2-ditetradecanoyl-sn-glycerol 3-phosphate  (cytosol)

13. Glycerol-3-phosphate acyltransferase (C16:0), EC 2.3.1.15
   Glycerol 3-phosphate + Palmitoyl-ACP (n-C16:0ACP) -> 1-hexadecanoyl-sn-glycerol 3-phosphate + Acyl carrier protein  (cytosol)
   Genes: WP_042733205.1 or WP_042733432.1

14. 1-hexadecanoyl-sn-glycerol 3-phosphate O-acyltransferase (n-C16:0), EC 2.3.1.51
   1-hexadecanoyl-sn-glycerol 3-phosphate + Palmitoyl-ACP (n-C16:0ACP) -> Acyl carrier protein + 1,2-dihexadecanoyl-sn-glycerol 3-phosphate  (cytosol)
   Genes: WP_042733653.1

15. CDP-diacylglycerol synthetase (n-C16:0), EC 2.7.7.41
   CTP + H+ + 1,2-dihexadecanoyl-sn-glycerol 3-phosphate -> CDP-1,2-dihexadecanoylglycerol + Diphosphate  (cytosol)
   Genes: WP_004427068.1

16. CDP-Diacylglycerol pyrophostatase (n-C16:0), EC 3.6.1.26
   CDP-1,2-dihexadecanoylglycerol + H2O -> CMP + 2 H+ + 1,2-dihexadecanoyl-sn-glycerol 3-phosphate  (cytosol)

17. Glycerol-3-phosphate acyltransferase (C16:1), EC 2.3.1.15
   Glycerol 3-phosphate + Cis-hexadec-9-enoyl-[acyl-carrier protein] (n-C16:1) -> 1-hexadec-9-enoyl-sn-glycerol 3-phosphate + Acyl carrier protein  (cytosol)
   Genes: WP_042733205.1 or WP_042733432.1

18. 1-hexadec-7-enoyl-sn-glycerol 3-phosphate O-acyltransferase (n-C16:1), EC 2.3.1.51
   1-hexadec-9-enoyl-sn-glycerol 3-phosphate + Cis-hexadec-9-enoyl-[acyl-carrier protein] (n-C16:1) -> Acyl carrier protein + 1,2-dihexadec-9-enoyl-sn-glycerol 3-phosphate  (cytosol)
   Genes: WP_042733653.1

19. CDP-diacylglycerol synthetase (n-C16:1), EC 2.7.7.41
   CTP + H+ + 1,2-dihexadec-9-enoyl-sn-glycerol 3-phosphate -> CDP-1,2-dihexadec-9-enoylglycerol + Diphosphate  (cytosol)
   Genes: WP_004427068.1

20. Phosphatidylserine syntase (n-C16:1), EC 2.7.8.8
   CDP-1,2-dihexadec-9-enoylglycerol + L-Serine -> CMP + H+ + Phosphatidylserine (dihexadec-9-enoyl, n-C16:1)  (cytosol)

21. Phosphatidylserine decarboxylase (n-C16:1), EC 4.1.1.65
   H+ + Phosphatidylserine (dihexadec-9-enoyl, n-C16:1) -> CO2 + Phosphatidylethanolamine (dihexadec-9enoyl, n-C16:1)  (cytosol)

22. Glycerol-3-phosphate acyltransferase (C18:0), EC 2.3.1.15
   Glycerol 3-phosphate + Octadecanoyl-ACP (n-C18:0ACP) -> 1-octadecanoyl-sn-glycerol 3-phosphate + Acyl carrier protein  (cytosol)
   Genes: WP_042733205.1 or WP_042733432.1

23. 1-octadecanoyl-sn-glycerol 3-phosphate O-acyltransferase (n-C18:0), EC 2.3.1.51
   1-octadecanoyl-sn-glycerol 3-phosphate + Octadecanoyl-ACP (n-C18:0ACP) -> Acyl carrier protein + 1,2-dioctadecanoyl-sn-glycerol 3-phosphate  (cytosol)
   Genes: WP_042733653.1

24. CDP-diacylglycerol synthetase (n-C18:0), EC 2.7.7.41
   CTP + H+ + 1,2-dioctadecanoyl-sn-glycerol 3-phosphate -> CDP-1,2-dioctadecanoylglycerol + Diphosphate  (cytosol)
   Genes: WP_004427068.1

25. CDP-Diacylglycerol pyrophostatase (n-C18:0), EC 3.6.1.26
   CDP-1,2-dioctadecanoylglycerol + H2O -> CMP + 2 H+ + 1,2-dioctadecanoyl-sn-glycerol 3-phosphate  (cytosol)

26. Glycerol-3-phosphate acyltransferase (C18:1), EC 2.3.1.15
   Glycerol 3-phosphate + Cis-octadec-11-enoyl-[acyl-carrier protein] (n-C18:1) -> 1-octadec-11-enoyl-sn-glycerol 3-phosphate + Acyl carrier protein  (cytosol)
   Genes: WP_042733205.1 or WP_042733432.1

27. 1-octadec-7-enoyl-sn-glycerol 3-phosphate O-acyltransferase (n-C18:1), EC 2.3.1.51
   1-octadec-11-enoyl-sn-glycerol 3-phosphate + Cis-octadec-11-enoyl-[acyl-carrier protein] (n-C18:1) -> Acyl carrier protein + 1,2-dioctadec-11-enoyl-sn-glycerol 3-phosphate  (cytosol)
   Genes: WP_042733653.1

28. CDP-diacylglycerol synthetase (n-C18:1), EC 2.7.7.41
   CTP + H+ + 1,2-dioctadec-11-enoyl-sn-glycerol 3-phosphate -> CDP-1,2-dioctadec-11-enoylglycerol + Diphosphate  (cytosol)
   Genes: WP_004427068.1

29. CDP-Diacylglycerol pyrophostatase (n-C18:1), EC 3.6.1.26
   CDP-1,2-dioctadec-11-enoylglycerol + H2O -> CMP + 2 H+ + 1,2-dioctadec-11-enoyl-sn-glycerol 3-phosphate  (cytosol)

30. Glycerol-3-phosphate dehydrogenase (NAD), EC 1.1.1.94
   Glycerol 3-phosphate + Nicotinamide adenine dinucleotide <-> Dihydroxyacetone phosphate + H+ + Nicotinamide adenine dinucleotide - reduced  (cytosol)
   Genes: WP_042733305.1 or WP_042733391.1

31. Lysophospholipase L2 (2-acylglycerophosphotidate, n-C14:0), EC 3.1.1.5
   2-tetradecanoyl-sn-glycerol 3-phosphate + H2O -> Glycerol 3-phosphate + 2 H+ + Tetradecanoate (n-C14:0)  (cytosol)

32. 2-acyl-glycerophospho-ethanolamine acyltransferase (n-C14:0)
   2-Acyl-sn-glycero-3-phosphoethanolamine (n-C14:0) + ATP + Tetradecanoate (n-C14:0) -> AMP + Phosphatidylethanolamine (ditetradecanoyl, n-C14:0) + Diphosphate  (cytosol)

33. 2-acyl-glycerophospho-glycerol acyltransferase (n-C14:0)
   2-Acyl-sn-glycero-3-phosphoglycerol (n-C14:0) + ATP + Tetradecanoate (n-C14:0) -> AMP + Phosphatidylglycerol (ditetradecanoyl, n-C14:0) + Diphosphate  (cytosol)

34. Lysophospholipase L2 (2-acylglycerophosphotidate, n-C16:0), EC 3.1.1.5
   2-hexadecanoyl-sn-glycerol 3-phosphate + H2O -> Glycerol 3-phosphate + 2 H+ + Hexadecanoate (n-C16:0)  (cytosol)

35. 2-acyl-glycerophospho-ethanolamine acyltransferase (n-C16:0), EC 2.3.1.40
   2-Acyl-sn-glycero-3-phosphoethanolamine (n-C16:0) + ATP + Hexadecanoate (n-C16:0) -> AMP + Phosphatidylethanolamine (dihexadecanoyl, n-C16:0) + Diphosphate  (cytosol)

36. 2-acyl-glycerophospho-glycerol acyltransferase (n-C16:0)
   2-Acyl-sn-glycero-3-phosphoglycerol (n-C16:0) + ATP + Hexadecanoate (n-C16:0) -> AMP + Phosphatidylglycerol (dihexadecanoyl, n-C16:0) + Diphosphate  (cytosol)

37. Lysophospholipase L2 (2-acylglycerophosphotidate, n-C18:0), EC 3.1.1.5
   2-octadecanoyl-sn-glycerol 3-phosphate + H2O -> Glycerol 3-phosphate + 2 H+ + Octadecanoate (n-C18:0)  (cytosol)

38. 2-acyl-glycerophospho-ethanolamine acyltransferase (n-C18:0), EC 2.3.1.40
   2-Acyl-sn-glycero-3-phosphoethanolamine (n-C18:0) + ATP + Octadecanoate (n-C18:0) -> AMP + Phosphatidylethanolamine (dioctadecanoyl, n-C18:0) + Diphosphate  (cytosol)

39. 2-acyl-glycerophospho-glycerol acyltransferase (n-C18:0)
   2-Acyl-sn-glycero-3-phosphoglycerol (n-C18:0) + ATP + Octadecanoate (n-C18:0) -> AMP + Phosphatidylglycerol (dioctadecanoyl, n-C18:0) + Diphosphate  (cytosol)

40. Lysophospholipase L2 (2-acylglycerophosphotidate, n-C18:1)
   2-octadec-11-enoyl-sn-glycerol 3-phosphate + H2O -> Glycerol 3-phosphate + 2 H+ + Octadecenoate (n-C18:1)  (cytosol)

41. 2-acyl-glycerophospho-ethanolamine acyltransferase (n-C18:1)
   2-Acyl-sn-glycero-3-phosphoethanolamine (n-C18:1) + ATP + Octadecenoate (n-C18:1) -> AMP + Phosphatidylethanolamine (dioctadec-11-enoyl, n-C18:1) + Diphosphate  (cytosol)

42. 2-acyl-glycerophospho-glycerol acyltransferase (n-C18:1)
   2-Acyl-sn-glycero-3-phosphoglycerol (n-C18:1) + ATP + Octadecenoate (n-C18:1) -> AMP + Phosphatidylglycerol (dioctadec-11-enoyl, n-C18:1) + Diphosphate  (cytosol)

43. Lysophospholipase L2 (2-acylglycerophosphoethanolamine, n-C16:1)
   2-Acyl-sn-glycero-3-phosphoethanolamine (n-C16:1) + H2O -> Sn-Glycero-3-phosphoethanolamine + H+ + Hexadecenoate (n-C16:1)  (cytosol)

44. Glycerophosphodiester phosphodiesterase (Glycerophosphoethanolamine), EC 3.1.4.46
   Sn-Glycero-3-phosphoethanolamine + H2O -> Ethanolamine + Glycerol 3-phosphate + H+  (cytosol)
   Genes: WP_042733046.1

45. Phospholipase A1 (phosphatidate, n-C12:0) (periplasm), EC 3.1.1.32
   H2O + 1,2-didodecanoyl-sn-glycerol 3-phosphate -> 2-dodecanoyl-sn-glycerol 3-phosphate + Dodecanoate (n-C12:0)  (periplasm)

46. Phospholipase A1 (phosphatidate, n-C14:0) (periplasm), EC 3.1.1.32
   H2O + 1,2-ditetradecanoyl-sn-glycerol 3-phosphate -> 2-tetradecanoyl-sn-glycerol 3-phosphate + Tetradecanoate (n-C14:0)  (periplasm)

47. Phospholipase A1 (phosphatidate, n-C16:0) (periplasm), EC 3.1.1.32
   H2O + 1,2-dihexadecanoyl-sn-glycerol 3-phosphate -> 2-hexadecanoyl-sn-glycerol 3-phosphate + Hexadecanoate (n-C16:0)  (periplasm)

48. Phospholipase A1 (phosphatidate, n-C18:0) (periplasm), EC 3.1.1.32
   H2O + 1,2-dioctadecanoyl-sn-glycerol 3-phosphate -> 2-octadecanoyl-sn-glycerol 3-phosphate + Octadecanoate (n-C18:0)  (periplasm)

49. Phospholipase A1 (phosphatidate, n-C18:1) (periplasm)
   H2O + 1,2-dioctadec-11-enoyl-sn-glycerol 3-phosphate -> 2-octadec-11-enoyl-sn-glycerol 3-phosphate + Octadecenoate (n-C18:1)  (periplasm)

50. Phospholipase A1 (phosphatidylethanolamine, n-C12:0) (periplasm)
   H2O + Phosphatidylethanolamine (didodecanoyl, n-C12:0) -> 2-Acyl-sn-glycero-3-phosphoethanolamine (n-C12:0) + Dodecanoate (n-C12:0) + H+  (periplasm)

51. Phospholipase A1 (phosphatidylethanolamine, n-C14:0) (periplasm)
   H2O + Phosphatidylethanolamine (ditetradecanoyl, n-C14:0) -> 2-Acyl-sn-glycero-3-phosphoethanolamine (n-C14:0) + H+ + Tetradecanoate (n-C14:0)  (periplasm)

52. Phospholipase A1 (phosphatidylethanolamine, n-C14:1) (periplasm)
   H2O + Phosphatidylethanolamine (ditetradec-7-enoyl, n-C14:1) -> 2-Acyl-sn-glycero-3-phosphoethanolamine (n-C14:1) + H+ + Tetradecenoate (n-C14:1)  (periplasm)

53. Phospholipase A1 (phosphatidylethanolamine, n-C16:0) (periplasm), EC 3.1.1.32
   H2O + Phosphatidylethanolamine (dihexadecanoyl, n-C16:0) -> 2-Acyl-sn-glycero-3-phosphoethanolamine (n-C16:0) + H+ + Hexadecanoate (n-C16:0)  (periplasm)

54. Phospholipase A1 (phosphatidylethanolamine, n-C16:1) (periplasm)
   H2O + Phosphatidylethanolamine (dihexadec-9enoyl, n-C16:1) -> 2-Acyl-sn-glycero-3-phosphoethanolamine (n-C16:1) + H+ + Hexadecenoate (n-C16:1)  (periplasm)

55. Phospholipase A1 (phosphatidylethanolamine, n-C18:0) (periplasm), EC 3.1.1.32
   H2O + Phosphatidylethanolamine (dioctadecanoyl, n-C18:0) -> 2-Acyl-sn-glycero-3-phosphoethanolamine (n-C18:0) + H+ + Octadecanoate (n-C18:0)  (periplasm)

56. Phospholipase A1 (phosphatidylethanolamine, n-C18:1) (periplasm)
   H2O + Phosphatidylethanolamine (dioctadec-11-enoyl, n-C18:1) -> 2-Acyl-sn-glycero-3-phosphoethanolamine (n-C18:1) + H+ + Octadecenoate (n-C18:1)  (periplasm)

57. Phospholipase A1 (phosphatidylglycerol, n-C12:0) (periplasm)
   H2O + Phosphatidylglycerol (didodecanoyl, n-C12:0) -> 2-Acyl-sn-glycero-3-phosphoglycerol (n-C12:0) + Dodecanoate (n-C12:0) + H+  (periplasm)

58. Phospholipase A1 (phosphatidylglycerol, n-C14:0) (periplasm)
   H2O + Phosphatidylglycerol (ditetradecanoyl, n-C14:0) -> 2-Acyl-sn-glycero-3-phosphoglycerol (n-C14:0) + H+ + Tetradecanoate (n-C14:0)  (periplasm)

59. Phospholipase A1 (phosphatidylglycerol, n-C16:0) (periplasm)
   H2O + Phosphatidylglycerol (dihexadecanoyl, n-C16:0) -> 2-Acyl-sn-glycero-3-phosphoglycerol (n-C16:0) + H+ + Hexadecanoate (n-C16:0)  (periplasm)

60. Phospholipase A1 (phosphatidylglycerol, n-C18:0) (periplasm)
   H2O + Phosphatidylglycerol (dioctadecanoyl, n-C18:0) -> 2-Acyl-sn-glycero-3-phosphoglycerol (n-C18:0) + H+ + Octadecanoate (n-C18:0)  (periplasm)

61. Phospholipase A1 (phosphatidylglycerol, n-C18:1) (periplasm)
   H2O + Phosphatidylglycerol (dioctadec-11-enoyl, n-C18:1) -> 2-Acyl-sn-glycero-3-phosphoglycerol (n-C18:1) + H+ + Octadecenoate (n-C18:1)  (periplasm)

62. Sulfite reductase
   5 H+ + 3 Nicotinamide adenine dinucleotide - reduced + Sulfite -> 3 H2O + Hydrogen sulfide + 3 Nicotinamide adenine dinucleotide  (cytosol)

Genes: WP_042733653.1, WP_004427068.1, WP_042733432.1, WP_042733205.1, WP_042733305.1, WP_042733391.1, WP_042733046.1

Subsystem: Glycerophospholipid metabolism